EIF5A hypusination in Natronorubrum bangense JCM 10635

Class: Protein modification. Proteins placed by automatic annotation (unreviewed entries).

Member: deoxyhypusine synthase (EC 2.5.1.46). Genes: dys (C494_18997, L9W1A4)
  [eIF5A protein]-L-lysine + spermidine = [eIF5A protein]-deoxyhypusine + propane-1,3-diamine [RHEA:33299]
